Galactose metabolism in Mycobacterium engbaekii

Class: Carbohydrate metabolism. Proteins placed by automatic annotation (unreviewed entries).

Member: UDP-glucose--hexose-1-phosphate uridylyltransferase (EC 2.7.7.12). Genes: AWC02_07940 (A0A1X1TWP0)
  alpha-D-galactose 1-phosphate + UDP-alpha-D-glucose = alpha-D-glucose 1-phosphate + UDP-alpha-D-galactose [RHEA:13989]
